Organism: Allium sativum
Source: MapMan bin assignment (PLAZA 5.0)

Genes assigned to this bin (34):
Asa3G03212, Asa4G00201, Asa0G04411, Asa4G04288, Asa1G03543, Asa2G04087, Asa0G02639, Asa4G04287, Asa3G03215, Asa4G01433, Asa4G01432, Asa8G02709, Asa2G04666, Asa3G00128, Asa0G02502, Asa4G00736, Asa1G03316, Asa4G00735, Asa3G03210, Asa7G05602, Asa4G00200, Asa7G05793, Asa4G00543, Asa8G00071, Asa4G01750,
Asa3G03218, Asa4G01749, Asa7G05794, Asa4G01417, Asa4G01436, Asa4G01426, Asa4G01434, Asa3G03217, Asa0G02503

MapMan bin: Lipid metabolism > sphingolipid biosynthesis > sphingobase hydroxylase (SBH)
Identifier: 5.4.4
Parent bin: Lipid metabolism > sphingolipid biosynthesis
